Styrene degradation - Corynebacterium auriscanis
KEGG pathway caus00643
Organism: Corynebacterium auriscanis (Prokaryotes > Bacteria > Actinomycetota > Corynebacterium)
Genes are placed on KEGG's reference pathway by orthology. The organism may not use every step.
Only part of this genome's gene assignments is listed here.
Class: Metabolism > Xenobiotics biodegradation and metabolism

[Reactions]
- Acrylamide => Acrylic acid. Acrylic acid + Ammonia <=> Acrylamide + H2O (R05551, EC 3.5.1.4). Catalysed by amidase: gatA1 (CAURIC_05090).
- 2-Phenylacetamide => Phenylacetic acid. 2-Phenylacetamide + H2O <=> Phenylacetic acid + Ammonia (R02540, EC 3.5.1.4). Catalysed by amidase: gatA1.
